Organism: Marchantia polymorpha
Source: MapMan bin assignment (MapMan store resource 538)

Genes assigned to this bin (1):
- mapoly0021s0017

MapMan bin: Cell division > plastid division > spatial regulation > assembly factor (MinE)
Identifier: 13.5.2.3
Parent bin: Cell division > plastid division > spatial regulation
